Fatty acid metabolism in Rotaria magnacalcarata

Class: Lipid metabolism. Proteins placed by automatic annotation (unreviewed entries).

Other members. Genes: OVN521_LOCUS12620 (A0A815TIY8), OVN521_LOCUS36968 (A0A820RA38), OVN521_LOCUS39989 (A0A820UMS9), OVN521_LOCUS47670 (A0A821H3P7)
